Amino acid metabolism > biosynthesis > glutamate family > glutamate-derived amino acids > arginine > argininosuccinate lyase
Anthoceros agrestis, MapMan bin assignment (PLAZA 5.0)

Identifier: 4.1.1.1.2.4
Parent bin: Amino acid metabolism > biosynthesis > glutamate family > glutamate-derived amino acids > arginine

Genes assigned to this bin (1):
- AagrBONN_evm.TU.Sc2ySwM_362.1891
